Citrate cycle (TCA cycle) - Macrococcus animalis
KEGG pathway manm00020
Organism: Macrococcus animalis (Prokaryotes > Bacteria > Bacilli > Macrococcus)
Derived from the reference map by orthology, which does not show that the pathway is active here.
Only part of this genome's gene assignments is listed here.
Class: Metabolism > Carbohydrate metabolism

The citrate cycle (TCA cycle, Krebs cycle) is an important aerobic pathway for the final steps of the oxidation of carbohydrates and fatty acids. The cycle starts with acetyl-CoA, the activated form of acetate, derived from glycolysis and pyruvate oxidation for carbohydrates and from beta oxidation of fatty acids. The two-carbon acetyl group in acetyl-CoA is transferred to the four-carbon compound of oxaloacetate to form the six-carbon compound of citrate. In a series of reactions two carbons in citrate are oxidized to CO2 and the reaction pathway supplies NADH for use in the oxidative phosphorylation and other metabolic processes. The pathway also supplies important precursor metabolites including 2-oxoglutarate. At the end of the cycle the remaining four-carbon part is transformed back to oxaloacetate. According to the genome sequence data, many organisms seem to lack genes for the full cycle, but contain genes for specific segments.

Citrate cycle, second carbon oxidation, 2-oxoglutarate => oxaloacetate (module M00011, complete in this genome)
1. 2-Oxoglutarate + Enzyme N6-(lipoyl)lysine => [Dihydrolipoyllysine-residue succinyltransferase] S-succinyldihydrolipoyllysine. Reaction R00621 then R03316 or R01700.
2. [Dihydrolipoyllysine-residue succinyltransferase] S-succinyldihydrolipoyllysine <=> Succinyl-CoA + Enzyme N6-(dihydrolipoyl)lysine. Succinyl-CoA + Enzyme N6-(dihydrolipoyl)lysine <=> CoA + [Dihydrolipoyllysine-residue succinyltransferase] S-succinyldihydrolipoyllysine (R02570, EC 2.3.1.61). Catalysed by 2-oxoglutarate dehydrogenase E2 component (dihydrolipoamide succinyltransferase): odhB (ACMGE9_12735).
3. Enzyme N6-(dihydrolipoyl)lysine <=> Enzyme N6-(lipoyl)lysine. Enzyme N6-(dihydrolipoyl)lysine + NAD+ <=> Enzyme N6-(lipoyl)lysine + NADH + H+ (R07618, EC 1.8.1.4). Catalysed by dihydrolipoyl dehydrogenase: lpdA (ACMGE9_01575), lpdA (ACMGE9_04450).
  Alternative to steps 1-2: 2-Oxoglutarate <=> Succinyl-CoA. 2 Reduced ferredoxin + Succinyl-CoA + CO2 + 2 H+ <=> 2 Oxidized ferredoxin + 2-Oxoglutarate + CoA (R01197, EC 1.2.7.11, 1.2.7.3). Catalysed by 2-oxoglutarate/2-oxoacid ferredoxin oxidoreductase subunit beta: ACMGE9_00420.
4. Succinyl-CoA <=> Succinate. ATP + Succinate + CoA <=> ADP + Orthophosphate + Succinyl-CoA (R00405, EC 6.2.1.5). Catalysed by succinyl-CoA synthetase alpha subunit: sucD (ACMGE9_00660); succinyl-CoA synthetase beta subunit: sucC (ACMGE9_00665).
5. Succinate <=> Fumarate. Quinone + Succinate <=> Hydroquinone + Fumarate (R02164, EC 1.3.5.1). Catalysed by succinate dehydrogenase flavoprotein subunit: sdhA (ACMGE9_10910); succinate dehydrogenase iron-sulfur subunit: sdhB (ACMGE9_10915).
6. Fumarate <=> (S)-Malate. (S)-Malate <=> Fumarate + H2O (R01082, EC 4.2.1.2). Catalysed by fumarate hydratase, class II: fumC (ACMGE9_09405).
7. (S)-Malate <=> Oxaloacetate. (S)-Malate + NAD+ <=> Oxaloacetate + NADH + H+ (R00342, EC 1.1.1.37). Catalysed by malate dehydrogenase: mdh (ACMGE9_10590).

Citrate cycle, first carbon oxidation, oxaloacetate => 2-oxoglutarate (module M00010, complete in this genome)
1. Oxaloacetate + Acetyl-CoA <=> Citrate. Citrate + CoA <=> Acetyl-CoA + H2O + Oxaloacetate (R00351, EC 2.3.3.5). Catalysed by 2-methylcitrate synthase: ACMGE9_10580.
2. Citrate <=> Isocitrate. Citrate <=> cis-Aconitate + H2O (R01325, EC 4.2.1.3). Catalysed by aconitate hydratase A / 2-methylisocitrate dehydratase: acnA (ACMGE9_00050). Then: Isocitrate <=> cis-Aconitate + H2O (R01900, EC 4.2.1.3). Catalysed by aconitate hydratase A / 2-methylisocitrate dehydratase: acnA. Alternatively: Citrate <=> Isocitrate (R01324, EC 4.2.1.3). Catalysed by aconitate hydratase A / 2-methylisocitrate dehydratase: acnA.
3. Isocitrate => 2-Oxoglutarate. Isocitrate + NADP+ <=> Oxalosuccinate + NADPH + H+ (R01899, EC 1.1.1.42). Catalysed by isocitrate dehydrogenase: icd (ACMGE9_10585). Then: Oxalosuccinate <=> 2-Oxoglutarate + CO2 (R00268, EC 1.1.1.42). Catalysed by isocitrate dehydrogenase: icd. Alternatively: Isocitrate + NADP+ <=> 2-Oxoglutarate + CO2 + NADPH + H+ (R00267, EC 1.1.1.42). Catalysed by isocitrate dehydrogenase: icd.

Pyruvate oxidation, pyruvate => acetyl-CoA (module M00307, complete in this genome)
1. Pyruvate + Thiamin diphosphate => 2-(alpha-Hydroxyethyl)thiamine diphosphate. Pyruvate + Thiamin diphosphate <=> 2-(alpha-Hydroxyethyl)thiamine diphosphate + CO2 (R00014, EC 1.2.4.1). Catalysed by pyruvate dehydrogenase E1 component subunit alpha: pdhA (ACMGE9_01590); pyruvate dehydrogenase E1 component subunit beta: ACMGE9_01585.
2. 2-(alpha-Hydroxyethyl)thiamine diphosphate + Enzyme N6-(lipoyl)lysine <=> [Dihydrolipoyllysine-residue acetyltransferase] S-acetyldihydrolipoyllysine + Thiamin diphosphate (R03270, EC 1.2.4.1). Catalysed by pyruvate dehydrogenase E1 component subunit alpha: pdhA; pyruvate dehydrogenase E1 component subunit beta: ACMGE9_01585.
3. [Dihydrolipoyllysine-residue acetyltransferase] S-acetyldihydrolipoyllysine <=> Acetyl-CoA + Enzyme N6-(dihydrolipoyl)lysine. Acetyl-CoA + Enzyme N6-(dihydrolipoyl)lysine <=> CoA + [Dihydrolipoyllysine-residue acetyltransferase] S-acetyldihydrolipoyllysine (R02569, EC 2.3.1.12). Catalysed by pyruvate dehydrogenase E2 component (dihydrolipoyllysine-residue acetyltransferase): ACMGE9_04435.
  Alternative to steps 1-3: Pyruvate => Acetyl-CoA. Pyruvate + CoA + NAD+ <=> Acetyl-CoA + CO2 + NADH + H+ (R00209, EC 1.2.1.104). Catalysed by pyruvate dehydrogenase E1 component subunit alpha: pdhA; pyruvate dehydrogenase E1 component subunit beta: ACMGE9_01585; dihydrolipoyl dehydrogenase: lpdA; pyruvate dehydrogenase E2 component (dihydrolipoyllysine-residue acetyltransferase): ACMGE9_04435. Alternatively: 2 Reduced ferredoxin + Acetyl-CoA + CO2 + 2 H+ <=> 2 Oxidized ferredoxin + Pyruvate + CoA (R01196, EC 1.2.7.11). Catalysed by 2-oxoglutarate/2-oxoacid ferredoxin oxidoreductase subunit beta: ACMGE9_00420.
4. Enzyme N6-(dihydrolipoyl)lysine <=> Enzyme N6-(lipoyl)lysine. Reaction R07618 (lpdA), as in step 3 of module M00011.

Further reactions
  Oxaloacetate => Phosphoenolpyruvate. ATP + Oxaloacetate <=> ADP + Phosphoenolpyruvate + CO2 (R00341, EC 4.1.1.49). Catalysed by phosphoenolpyruvate carboxykinase (ATP): pckA (ACMGE9_09710).

Modules complete in this genome
  Citrate cycle, first carbon oxidation, oxaloacetate => 2-oxoglutarate (M00010)
  Citrate cycle, second carbon oxidation, 2-oxoglutarate => oxaloacetate (M00011)
  Gluconeogenesis, oxaloacetate => fructose-6P (M00003)
  Pyruvate oxidation, pyruvate => acetyl-CoA (M00307)
